One subsystem of Path2Models BMID000000140487, a genome-scale metabolic model of Chlamydomonas reinhardtii: 30 reactions and 20 genes.
The model assigns no subsystems; reactions are grouped by the KEGG pathway of their KEGG reaction, so a group may be only a fragment of its pathway. Arrows are two-way because the pipeline did not curate directions.

1. L-serine hydro-lyase [adding 1-C-(indol-3-yl)glycerol 3-phosphate; L-tryptophan and glyceraldehyde-3-phosphate-forming], EC 4.2.1.20
   H2O + D-glyceraldehyde 3-phosphate + L-tryptophan zwitterion <-> L-serine + (1S,2R)-1-C-(indol-3-yl)glycerol 3-phosphate(2-)  (intracellular)
   Genes: CHLRE_12g528700v5 [CHLREDRAFT_81238] or CHLRE_03g161400v5 [CHLREDRAFT_9823]
   KEGG R02722

2. (1S,2R)-1-C-(indol-3-yl)glycerol 3-phosphate D-glyceraldehyde-3-phosphate-lyase, EC 4.1.2.8, 4.2.1.20
   indole + D-glyceraldehyde 3-phosphate <-> (1S,2R)-1-C-(indol-3-yl)glycerol 3-phosphate(2-)  (intracellular)
   Genes: CHLRE_12g528700v5 [CHLREDRAFT_81238]
   KEGG R02340

3. L-serine hydro-lyase (adding indole; L-tryptophan-forming), EC 4.2.1.122, 4.2.1.20
   H2O + L-tryptophan zwitterion <-> indole + L-serine  (intracellular)
   Genes: CHLRE_03g161400v5 [CHLREDRAFT_9823] or CHLRE_12g528700v5 [CHLREDRAFT_81238]
   KEGG R00674

4. L-tyrosine:2-oxoglutarate aminotransferase, EC 2.6.1.1, 2.6.1.5, 2.6.1.57, 2.6.1.9
   2-oxoglutarate + L-tyrosine zwitterion <-> 3-(4-hydroxyphenyl)pyruvate + L-glutamate  (intracellular)
   Genes: CHLRE_02g147302v5 [CHLREDRAFT_118364] or CHLRE_06g257950v5 [CHLREDRAFT_126943] or CHLRE_09g387726v5 [CHLREDRAFT_174097] or CHLRE_02g097900v5 [CHLREDRAFT_186959] or CHLRE_16g672385v5 [CHLREDRAFT_103841]
   KEGG R00734

5. L-Tyrosine:oxygen oxidoreductase (deaminating), EC 1.4.3.2
   H(+) + H2O + dioxygen + L-tyrosine zwitterion <-> H(+) + NH4(+) + 3-(4-hydroxyphenyl)pyruvate + hydrogen peroxide  (intracellular)
   Genes: CHLRE_16g672385v5 [CHLREDRAFT_103841] or CHLRE_06g257950v5 [CHLREDRAFT_126943] or CHLRE_09g387726v5 [CHLREDRAFT_174097] or CHLRE_02g097900v5 [CHLREDRAFT_186959]
   KEGG R00729

6. L-tyrosine:pyruvate aminotransferase, EC 2.6.1.58
   pyruvate + L-tyrosine zwitterion <-> 3-(4-hydroxyphenyl)pyruvate + L-alanine zwitterion  (intracellular)
   Genes: CHLRE_16g672385v5 [CHLREDRAFT_103841] or CHLRE_06g257950v5 [CHLREDRAFT_126943] or CHLRE_09g387726v5 [CHLREDRAFT_174097] or CHLRE_02g097900v5 [CHLREDRAFT_186959]
   KEGG R09254

7. L-phenylalanine:pyruvate aminotransferase, EC 2.6.1.58
   pyruvate + L-phenylalanine <-> keto-phenylpyruvate + L-alanine zwitterion  (intracellular)
   Genes: CHLRE_16g672385v5 [CHLREDRAFT_103841] or CHLRE_06g257950v5 [CHLREDRAFT_126943] or CHLRE_09g387726v5 [CHLREDRAFT_174097] or CHLRE_02g097900v5 [CHLREDRAFT_186959]
   KEGG R00692

8. L-Phenylalanine:2-oxoglutarate aminotransferase, EC 2.6.1.1, 2.6.1.24, 2.6.1.42, 2.6.1.5, 2.6.1.57, 2.6.1.58, 2.6.1.60, 2.6.1.7, 2.6.1.9
   2-oxoglutarate + L-phenylalanine <-> keto-phenylpyruvate + L-glutamate  (intracellular)
   Genes: CHLRE_16g672385v5 [CHLREDRAFT_103841] or CHLRE_02g147302v5 [CHLREDRAFT_118364] or CHLRE_06g257950v5 [CHLREDRAFT_126943] or CHLRE_09g387726v5 [CHLREDRAFT_174097] or CHLRE_02g097900v5 [CHLREDRAFT_186959]
   KEGG R00694

9. Chorismate pyruvate-lyase (amino-accepting), EC 4.1.3.27
   H(+) + anthranilate + pyruvate + L-glutamate <-> chorismate(2-) + L-glutamine zwitterion  (intracellular)
   Genes: CHLRE_06g306601v5 [CHLREDRAFT_115047] or CHLRE_14g620300v5 [CHLREDRAFT_79042]
   KEGG R00986

10. 5-O-(1-Carboxyvinyl)-3-phosphoshikimate phosphate-lyase (chorismate-forming), EC 4.2.3.5
   chorismate(2-) + phosphate <-> 5-O-(1-carboxylatovinyl)-3-phosphonatoshikimate  (intracellular)
   Genes: CHLRE_03g145747v5 [CHLREDRAFT_191993]
   KEGG R01714

11. Phosphoenolpyruvate:3-phosphoshikimate 5-O-(1-carboxyvinyl)-transferase, EC 2.5.1.19
   3-phosphoshikimate + phosphoenolpyruvate <-> 5-O-(1-carboxylatovinyl)-3-phosphonatoshikimate + phosphate  (intracellular)
   Genes: CHLRE_03g181300v5 [CHLREDRAFT_133088]
   KEGG R03460

12. chorismate pyruvate-lyase (amino-accepting; anthranilate-forming), EC 4.1.3.27
   H(+) + anthranilate + H2O + pyruvate <-> NH4(+) + chorismate(2-)  (intracellular)
   Genes: CHLRE_06g306601v5 [CHLREDRAFT_115047] or CHLRE_14g620300v5 [CHLREDRAFT_79042]
   KEGG R00985

13. Chorismate pyruvatemutase, EC 5.4.99.5
   chorismate(2-) <-> prephenate  (intracellular)
   Genes: CHLRE_03g155200v5 [CHLREDRAFT_196317]
   KEGG R01715

14. prephenate hydro-lyase (decarboxylating; phenylpyruvate-forming), EC 1.3.1.12, 4.2.1.51, 4.2.1.91
   H(+) + prephenate <-> CO(2) + H2O + keto-phenylpyruvate  (intracellular)
   Genes: CHLRE_06g261800v5 [CHLREDRAFT_196330]
   KEGG R01373

15. L-arogenate hydro-lyase (decarboxylating; L-phenylalanine-forming), EC 4.2.1.51, 4.2.1.91
   H(+) + L-arogenate(1-) <-> CO(2) + H2O + L-phenylalanine  (intracellular)
   Genes: CHLRE_06g261800v5 [CHLREDRAFT_196330]
   KEGG R00691

16. L-arogenate:NADP+ oxidoreductase, EC 1.3.1.43, 1.3.1.78, 1.3.1.79
   CO(2) + NADPH + L-tyrosine zwitterion <-> NADP(+) + L-arogenate(1-)  (intracellular)
   Genes: CHLRE_06g278350v5 [CHLREDRAFT_191605]
   KEGG R00733

17. L-arogenate:2-oxoglutarate aminotransferase, EC 2.6.1.57, 2.6.1.78
   oxaloacetate + L-arogenate(1-) <-> L-aspartate(1-) + prephenate  (intracellular)
   Genes: CHLRE_02g147302v5 [CHLREDRAFT_118364]
   KEGG R01731

18. L-arogenate:2-oxoglutarate aminotransferase, EC 2.6.1.79
   2-oxoglutarate + L-arogenate(1-) <-> prephenate + L-glutamate  (intracellular)
   Genes: CHLRE_02g147302v5 [CHLREDRAFT_118364]
   KEGG R07276

19. L-arogenate:NAD+ oxidoreductase, EC 1.3.1.43, 1.3.1.79
   NADH(2-) + CO(2) + L-tyrosine zwitterion <-> L-arogenate(1-) + NAD(+)  (intracellular)
   Genes: CHLRE_06g278350v5 [CHLREDRAFT_191605]
   KEGG R00732

20. L-phenylalanine:NAD+ oxidoreductase (deaminating), EC 1.4.1.20, 1.4.1.9
   H2O + NAD(+) + L-phenylalanine <-> H(+) + NADH(2-) + NH4(+) + keto-phenylpyruvate  (intracellular)
   Genes: CHLRE_16g672385v5 [CHLREDRAFT_103841] or CHLRE_06g257950v5 [CHLREDRAFT_126943] or CHLRE_09g387726v5 [CHLREDRAFT_174097] or CHLRE_02g097900v5 [CHLREDRAFT_186959]
   KEGG R00688

21. shikimate:NAD+ 3-oxidoreductase, EC 1.1.1.-, 1.1.1.25, 1.1.1.282
   H(+) + NADH(2-) + 3-Dehydroshikimate <-> shikimate + NAD(+)  (intracellular)
   Genes: CHLRE_08g380201v5 [CHLREDRAFT_196935]
   KEGG R06847

22. ATP:shikimate 3-phosphotransferase, EC 2.7.1.71
   H(+) + 3-phosphoshikimate + ADP <-> ATP + shikimate  (intracellular)
   Genes: CHLRE_10g436350v5 [CHLREDRAFT_196593]
   KEGG R02412

23. Shikimate:NADP+ 3-oxidoreductase, EC 1.1.1.25, 1.1.1.282
   H(+) + NADPH + 3-Dehydroshikimate <-> NADP(+) + shikimate  (intracellular)
   Genes: CHLRE_08g380201v5 [CHLREDRAFT_196935]
   KEGG R02413

24. Shikimate:pyrroloquinoline-quinone 3-oxidoreductase, EC 1.1.5.8, 1.1.99.25
   3-Dehydroshikimate + pyrroloquinoline quinol(3-) <-> pyrroloquinoline quinone + shikimate  (intracellular)
   Genes: CHLRE_08g380201v5 [CHLREDRAFT_196935]
   KEGG R02415

25. L-Phenylalanine:oxygen oxidoreductase (deaminating), EC 1.4.3.2
   H2O + dioxygen + L-phenylalanine <-> NH4(+) + keto-phenylpyruvate + hydrogen peroxide  (intracellular)
   Genes: CHLRE_16g672385v5 [CHLREDRAFT_103841] or CHLRE_06g257950v5 [CHLREDRAFT_126943] or CHLRE_09g387726v5 [CHLREDRAFT_174097] or CHLRE_02g097900v5 [CHLREDRAFT_186959]
   KEGG R00689

26. Phosphoenolpyruvate:D-erythrose-4-phosphate C-(1-carboxyvinyl)transferase (phosphate hydrolysing, 2-carboxy-2-oxoethyl-forming), EC 2.5.1.54, 4.1.2.15
   H2O + D-erythrose 4-phosphate(2-) + phosphoenolpyruvate <-> 7-phospho-2-dehydro-3-deoxy-D-arabino-heptonate + phosphate  (intracellular)
   Genes: CHLRE_17g726750v5 [CHLREDRAFT_192517]
   KEGG R01826

27. 2-Dehydro-3-deoxy-D-arabino-heptonate 7-phosphate phosphate-lyase (cyclyzing), EC 4.2.3.4, 4.6.1.3
   (-)-3-dehydroquinate + phosphate <-> 7-phospho-2-dehydro-3-deoxy-D-arabino-heptonate  (intracellular)
   Genes: CHLRE_08g368950v5 [CHLREDRAFT_196549]
   KEGG R03083

28. N-(5-Phospho-D-ribosyl)anthranilate:pyrophosphate phosphoribosyl-transferase, EC 2.4.2.18
   anthranilate + 5-phosphoribosyl diphosphate <-> diphosphate(3-) + N-(5-phosphonato-beta-D-ribosyl)anthranilate  (intracellular)
   Genes: CHLRE_10g429150v5 [CHLREDRAFT_126030]
   KEGG R01073

29. N-(5-Phospho-beta-D-ribosyl)anthranilate ketol-isomerase, EC 5.3.1.24
   N-(5-phosphonato-beta-D-ribosyl)anthranilate <-> 1-(2-carboxylatophenylamino)-1-deoxy-D-ribulose 5-phosphate(3-)  (intracellular)
   Genes: CHLRE_12g519000v5 [CHLREDRAFT_184947]
   KEGG R03509

30. 3-Dehydroquinate hydro-lyase, EC 4.2.1.10
   H2O + 3-Dehydroshikimate <-> (-)-3-dehydroquinate  (intracellular)
   Genes: CHLRE_08g380201v5 [CHLREDRAFT_196935]
   KEGG R03084

Genes: CHLRE_12g528700v5, CHLRE_03g161400v5, CHLRE_02g147302v5, CHLRE_06g257950v5, CHLRE_09g387726v5, CHLRE_02g097900v5, CHLRE_16g672385v5, CHLRE_17g726750v5, CHLRE_03g145747v5, CHLRE_12g519000v5, CHLRE_10g429150v5, CHLRE_06g306601v5, CHLRE_14g620300v5, CHLRE_03g155200v5, CHLRE_06g261800v5, CHLRE_03g181300v5, CHLRE_10g436350v5, CHLRE_08g380201v5, CHLRE_08g368950v5, CHLRE_06g278350v5

Subsystem: Phenylalanine, tyrosine and tryptophan biosynthesis